Pathway: Mycolic acid biosynthesis - Halopseudomonas aestusnigri
KEGG pathway haes00074
Organism: Halopseudomonas aestusnigri (Prokaryotes > Bacteria > other Gammaproteobacteria > Halopseudomonas)
Projected from a reference pathway through KEGG orthologs, so not all of it need apply to this organism.
Class: Metabolism > Lipid metabolism

Mycolic acids are alpha-alkyl, beta-hydroxy long-chain fatty acids, which are essential components of the cell walls of mycobacteria and related bacteria such as Nocardia and Rhodococcus. The structures of mycolic acids are composed of a meromycolic chain and an alpha-branch. Functional groups and carbon chain lengths vary depending on the genus, species and strain levels of bacteria. Corynebacteria also synthesize mycolic acids, called corynomycolic acids, which are shorter and less modified than mycobacterial mycolic acids. In mycobacteria, the biosynthetic pathway starts with de novo synthesis and elongation of fatty acids by FAS I and FAS II, respectively. FAS II products undergo further elongation, desaturation and modification to produce meromycolic acids, while carboxylation of very-long-chain acyl-CoA further elongated by FAS I yields carboxyacyl-CoA (alpha-branch). Mycolic beta-ketoester formed by condensation of the activated meromycolic chain and the carboxylated acyl chain, upon reduction, leads to the mature mycolate, TMM (trehalose monomycolate). Mycolyltransferase (Ag85) then catalyzes the transfer of a mycolate from TMM to the cell wall arabinogalactan and to other TMMs to form mAGP and TDM (trehalose dimycolate), respectively.

## Reactions
* Malonyl-CoA + Acyl-carrier protein => Malonyl-[acyl-carrier protein]. Malonyl-CoA + Acyl-carrier protein <=> CoA + Malonyl-[acyl-carrier protein] (R01626, EC 2.3.1.39). Catalysed by [acyl-carrier-protein] S-malonyltransferase: fabD (LO767_05455).
* Apo-[acyl-carrier protein] => Acyl-carrier protein. CoA + Apo-[acyl-carrier protein] <=> Adenosine 3',5'-bisphosphate + Acyl-carrier protein (R01625, EC 2.7.8.7). Catalysed by holo-[acyl-carrier protein] synthase: acpS (LO767_12045).

## Other genes on the map
* LO767_04815: phosphopantetheine-binding protein [K02078]
* acpP (LO767_05465): acyl carrier protein [K02078]
